Organism: Muricoccus roseus. Proteins placed by automatic annotation (unreviewed entries).

Sub-pathway: XMP from xanthine
Step 1 of 1: xanthine phosphoribosyltransferase (EC 2.4.2.22); hypoxanthine phosphoribosyltransferase (EC 2.4.2.8). Genes: gpt (SAMN02745194_01352, A0A1M6F0P4)
  XMP + diphosphate = xanthine + 5-phospho-alpha-D-ribose 1-diphosphate [RHEA:10800]
  IMP + diphosphate = hypoxanthine + 5-phospho-alpha-D-ribose 1-diphosphate [RHEA:17973]
  GMP + diphosphate = guanine + 5-phospho-alpha-D-ribose 1-diphosphate [RHEA:25424]

Pathway: XMP biosynthesis via salvage pathway (purine metabolism) in Muricoccus roseus.
